Pathway: DNA replication - Rickettsia montanensis
KEGG pathway rmo03030
Organism: Rickettsia montanensis (Prokaryotes > Bacteria > Alphaproteobacteria > Rickettsia)
Projected from a reference pathway through KEGG orthologs, so not all of it need apply to this organism.
Class: Genetic Information Processing > Replication and repair

## Genes
* MCI_02850: DNA polymerase III subunit epsilon [K02342; EC 2.7.7.7]
* dnaE (MCI_03295): DNA polymerase III subunit alpha [K02337; EC 2.7.7.7]
* MCI_03950: DNA polymerase III subunits gamma and tau [K02343; EC 2.7.7.7]
* MCI_05285: DNA polymerase III subunit delta' [K02341; EC 2.7.7.7]
* holA (MCI_05430): DNA polymerase III subunit delta [K02340; EC 2.7.7.7]
* MCI_04025: DNA polymerase III subunit chi [K02339; EC 2.7.7.7]
* MCI_00020: DNA polymerase III subunit beta [K02338; EC 2.7.7.7]
* MCI_01245: replicative DNA helicase [K02314; EC 5.6.2.3]
* dnaG (MCI_03920): DNA primase [K02316; EC 2.7.7.101]
* MCI_03755: single-stranded DNA-binding protein [K03111]
* rnhA (MCI_02830): ribonuclease H [K03469; EC 3.1.26.4]
* rnhB (MCI_05515): ribonuclease HII [K03470; EC 3.1.26.4]
* ligA (MCI_02770): NAD-dependent DNA ligase LigA [K01972; EC 6.5.1.2]
